# Polyketide sugar unit biosynthesis - Saccharopolyspora sp. ASAGF58
KEGG pathway sacg00523
Organism: Saccharopolyspora sp. ASAGF58 (Prokaryotes > Bacteria > Actinomycetota > Saccharopolyspora)
Derived from the reference map by orthology, which does not show that the pathway is active here.
Class: Metabolism > Metabolism of terpenoids and polyketides

dTDP-D-forosamine biosynthesis (module M00802, partly present)
(1) dTDP-4-oxo-6-deoxy-D-glucose => dTDP-3,4-dioxo-2,6-dideoxy-D-glucose. dTDP-4-oxo-6-deoxy-D-glucose <=> dTDP-3,4-dioxo-2,6-dideoxy-D-glucose + H2O (R05518, EC 4.2.1.159). Catalysed by dTDP-4-dehydro-6-deoxy-alpha-D-glucopyranose 2,3-dehydratase: FDZ84_24205.
(2) dTDP-3,4-dioxo-2,6-dideoxy-D-glucose => dTDP-4-oxo-2,6-dideoxy-D-glucose. dTDP-3,4-dioxo-2,6-dideoxy-D-glucose + NADPH + H+ <=> dTDP-4-oxo-2,6-dideoxy-D-glucose + NADP+ (R05526, EC 1.1.1.384). Catalysed by dTDP-3,4-didehydro-2,6-dideoxy-alpha-D-glucose 3-reductase: FDZ84_24210.
(3) dTDP-4-oxo-2,6-dideoxy-D-glucose => dTDP-4-oxo-2,3,6-trideoxy-D-glucose. dTDP-4-oxo-2,6-dideoxy-D-glucose + Reduced ferredoxin + H+ <=> dTDP-4-oxo-2,3,6-trideoxy-D-glucose + H2O + Oxidized ferredoxin (R08930, EC 4.2.1.164). Catalysed by dTDP-4-dehydro-2,6-dideoxy-D-glucose 3-dehydratase: rfbH (FDZ84_24190).
(4) dTDP-4-oxo-2,3,6-trideoxy-D-glucose => dTDP-4-amino-2,3,4,6-tetradeoxy-D-glucose. Reaction R08931. No gene is listed for this step.
(5) dTDP-4-amino-2,3,4,6-tetradeoxy-D-glucose => dTDP-D-forosamine. Reaction R08932. No gene is listed for this step.

dTDP-L-Rha biosynthesis, Glc-1P => dTDP-L-Rha (module M00793, partly present)
(1) D-Glucose 1-phosphate => dTDP-glucose. dTTP + D-Glucose 1-phosphate <=> Diphosphate + dTDP-glucose (R02328, EC 2.7.7.24). Catalysed by glucose-1-phosphate thymidylyltransferase: rfbA (FDZ84_09200).
(2) dTDP-glucose => dTDP-4-oxo-6-deoxy-D-glucose. dTDP-glucose <=> dTDP-4-oxo-6-deoxy-D-glucose + H2O (R06513, EC 4.2.1.46). Catalysed by dTDP-glucose 4,6-dehydratase: rfbB (FDZ84_07270).
(3) dTDP-4-oxo-6-deoxy-D-glucose => dTDP-4-dehydro-beta-L-rhamnose. Reaction R06514. No gene is listed for this step.
(4) dTDP-4-dehydro-beta-L-rhamnose => dTDP-L-rhamnose. dTDP-L-rhamnose + NADP+ <=> dTDP-4-dehydro-beta-L-rhamnose + NADPH + H+ (R02777, EC 1.1.1.133). Catalysed by dTDP-4-dehydrorhamnose reductase: rfbD (FDZ84_07265).

Further reactions
* dTDP-3-methyl-4-oxo-2,6-dideoxy-D-glucose <=> dTDP-3-methyl-4-oxo-2,6-dideoxy-L-allose (R08934, EC 5.1.3.-). Catalysed by 5-epimerase: FDZ84_06960.
* dTDP-4-oxo-2,6-dideoxy-D-allose <=> dTDP-4-oxo-2,6-dideoxy-L-mannose (R06433, EC 5.1.3.-). Catalysed by 5-epimerase: FDZ84_06960.
* dTDP-3-N,N-dimethylamino-2,3,6-trideoxy-4-keto-D-glucose <=> dTDP-3-N,N-dimethylamino-4-oxo-2,3,6-trideoxy-L-allose (R11046, EC 5.1.3.-). Catalysed by 5-epimerase: FDZ84_06960.
* dTDP-6-deoxy-beta-L-talose <=> dTDP-L-rhamnose (R10279, EC 5.1.3.25). Catalysed by dTDP-L-rhamnose 4-epimerase: FDZ84_30095.
